UDP-alpha-D-glucuronate biosynthesis in Alteromonas confluentis

Class: Nucleotide-sugar biosynthesis. Proteins placed by automatic annotation (unreviewed entries).

Sub-pathway: UDP-alpha-D-glucuronate from UDP-alpha-D-glucose
Step 1 of 1: UDP-glucose 6-dehydrogenase (EC 1.1.1.22). Genes: BFC18_12960 (A0A1E7Z990)
  UDP-alpha-D-glucose + 2 NAD(+) + H2O = UDP-alpha-D-glucuronate + 2 NADH + 3 H(+) [RHEA:23596]
